Organism: Marinobacter fuscus. Proteins placed by automatic annotation (unreviewed entries).

Member: gamma-glutamyltransferase (EC 2.3.2.2); glutathione gamma-glutamate hydrolase (EC 3.4.19.13). Genes: ggt (C7H09_19575, A0A2T1K3D2)
  an N-terminal (5-L-glutamyl)-[peptide] + an alpha-amino acid = 5-L-glutamyl amino acid + an N-terminal L-alpha-aminoacyl-[peptide] [RHEA:23904]
  glutathione + H2O = L-cysteinylglycine + L-glutamate [RHEA:28807]
  an S-substituted glutathione + H2O = an S-substituted L-cysteinylglycine + L-glutamate [RHEA:59468]

Pathway: glutathione metabolism (sulfur metabolism) in Marinobacter fuscus.
